Molybdopterin biosynthesis in Paenibacillus donghaensis

Class: Cofactor biosynthesis. Proteins placed by automatic annotation (unreviewed entries).

Member: molybdopterin molybdotransferase (EC 2.10.1.1). Genes: B9T62_14325 (A0A2Z2KI26)
  adenylyl-molybdopterin + molybdate = Mo-molybdopterin + AMP + H(+) [RHEA:35047]
Member: GTP 3',8-cyclase (EC 4.1.99.22). Genes: moaA (B9T62_29680, A0A2Z2KM48)
  GTP + AH2 + S-adenosyl-L-methionine = (8S)-3',8-cyclo-7,8-dihydroguanosine 5'-triphosphate + 5'-deoxyadenosine + L-methionine + A + H(+) [RHEA:49576]
Member: cyclic pyranopterin monophosphate synthase (EC 4.6.1.17). Genes: moaC (B9T62_38445, A0A2Z2KQH9)
  (8S)-3',8-cyclo-7,8-dihydroguanosine 5'-triphosphate = cyclic pyranopterin phosphate + diphosphate [RHEA:49580]
Other members. Genes: B9T62_15915 (A0A2Z2KE44)
